1-deoxy-D-xylulose 5-phosphate biosynthesis in Rhodanobacter glycinis

Class: Metabolic intermediate biosynthesis. Proteins placed by automatic annotation (unreviewed entries).

Sub-pathway: 1-deoxy-D-xylulose 5-phosphate from D-glyceraldehyde 3-phosphate and pyruvate
Step 1 of 1: 1-deoxy-D-xylulose-5-phosphate synthase (EC 2.2.1.7). Genes: dxs (SAMN05192579_105142, A0A1I4BMG8), dxs (EAH88_01985, A0A502CGE8)
  D-glyceraldehyde 3-phosphate + pyruvate + H(+) = 1-deoxy-D-xylulose 5-phosphate + CO2 [RHEA:12605]
